Organism: Pisum sativum
Source: MapMan bin assignment (PLAZA 5.0)

Genes assigned to this bin (1):
- Psat0s1880g0240

MapMan bin: Cellular respiration > pyruvate oxidation > mitochondrial pyruvate dehydrogenase complex > component E1 heterodimer > subunit beta
Identifier: 2.2.1.1.2
Parent bin: Cellular respiration > pyruvate oxidation > mitochondrial pyruvate dehydrogenase complex > component E1 heterodimer
